One subsystem of EMBL GEMs Mycobacterium obuense DSM 44075, a genome-scale metabolic model of Mycobacterium obuense DSM 44075: 3 reactions and 3 genes.
The model file names no subsystems; reactions are grouped by the subsystem or pathway that their identifiers have in BiGG, VMH, KEGG or MetaCyc, so a group may be only a fragment of its pathway.

- L-Homoserine + NAD+ <-> L-Aspartate 4-semialdehyde + H+ + NADH in the cytosol. HSDx (EC 1.1.1.3), encoded by WP_046361374.1.
- L-Allo-threonine -> Acetaldehyde + Glycine in the cytosol. L-allo-Threonine Aldolase (EC 4.1.2.5), encoded by WP_048422939.1 or WP_048423400.1.
- L-Threonine -> Acetaldehyde + Glycine in the cytosol. Threonine aldolase (EC 4.1.2.5), encoded by WP_048422939.1 or WP_048423400.1.

Genes: WP_046361374.1, WP_048422939.1, WP_048423400.1

Subsystem: Glycine, serine, alanine, and threonine metabolism